Pathway: RNA degradation - Terrabacter sp. C0L_2
KEGG pathway ted03018
Organism: Terrabacter sp. C0L_2 (Prokaryotes > Bacteria > Actinomycetota > Terrabacter)
The steps and any description are KEGG's general ones. This genome's genes are matched to them by orthology.
Class: Genetic Information Processing > Folding, sorting and degradation

Genes
- U5C87_12265: Rne/Rng family ribonuclease [K08300; EC 3.1.26.12]
- eno (U5C87_09990): phosphopyruvate hydratase [K01689; EC 4.2.1.11]
- U5C87_18495: polyribonucleotide nucleotidyltransferase [K00962; EC 2.7.7.8]
- U5C87_08100: DEAD/DEAH box helicase [K05592; EC 5.6.2.7]
- recQ (U5C87_11470): DNA helicase RecQ [K03654; EC 5.6.2.4]
- U5C87_12060: RecQ family ATP-dependent DNA helicase [K03654; EC 5.6.2.4]
- rho (U5C87_20015): transcription termination factor Rho [K03628]
- U5C87_09555: ribonuclease J [K12574; EC 3.1.-.-]
- U5C87_18410: ribonuclease J [K12574; EC 3.1.-.-]
- dnaK (U5C87_01350): molecular chaperone DnaK [K04043]
- groL (U5C87_10375): chaperonin GroEL [K04077; EC 5.6.1.7]
- groL (U5C87_22180): chaperonin GroEL [K04077; EC 5.6.1.7]
- U5C87_00370: RNA degradosome polyphosphate kinase [K00937; EC 2.7.4.1]
- ppk2 (U5C87_20525): polyphosphate kinase 2 [K22468; EC 2.7.4.34]
- U5C87_04455: CCA tRNA nucleotidyltransferase [K00974; EC 2.7.7.72, 3.1.3.-, 3.1.4.-]
